Organism: Thiomicrorhabdus xiamenensis. Proteins placed by automatic annotation (unreviewed entries).

Other members. Genes: acpP (HQN79_04745, A0A7D4SYB9)

Pathway: KDO(2)-lipid A biosynthesis (glycolipid biosynthesis) in Thiomicrorhabdus xiamenensis.
